Predicted complex GDI1-RAB10-RAB12-RAB13 and others
Organism: Homo sapiens
Complex Portal accession: CPX-15960

Components:
1. RAB34 (Ras-related protein Rab-34, isoform NARR, UniProt P0DI83)
2. RAB6A (Ras-related protein Rab-6A, UniProt P20340)
3. GDI1 (Rab GDP dissociation inhibitor alpha, UniProt P31150)
4. RABIF (Guanine nucleotide exchange factor MSS4, UniProt P47224)
5. RAB7A (Ras-related protein Rab-7a, UniProt P51149)
6. RAB13 (Ras-related protein Rab-13, UniProt P51153)
7. RAB8A (Ras-related protein Rab-8A, UniProt P61006)
8. RAB10 (Ras-related protein Rab-10, UniProt P61026)
9. RAB14 (Ras-related protein Rab-14, UniProt P61106)
10. RAB1A (Ras-related protein Rab-1A, UniProt P62820)
11. RAB31 (Ras-related protein Rab-31, UniProt Q13636)
12. RAB12 (Ras-related protein Rab-12, UniProt Q6IQ22)
13. RAB1B (Ras-related protein Rab-1B, UniProt Q9H0U4)

hu.MAP: huMAP3_07302.1
Evidence: machine learning method evidence used in automatic assertion (ECO:0008004)